Gut microbiome atlas model msp_0796: Metabolism of xenobiotics by cytochrome P450
Organism: unclassified Clostridiales 4 (metagenomic species pangenome msp_0796)
19 reactions.
The model file names no subsystems; reactions are grouped by the subsystem or pathway that their identifiers have in BiGG, VMH, KEGG or MetaCyc, so a group may be only a fragment of its pathway.

- NADP + 1,2-Dihydronaphthalene-1,2-diol -> NADPH + H+ + 1,2-Naphthalenediol in the cytosol. 1,2-Dihydronaphthalene-1,2-diol dehydrogenase (EC 1.3.1.20), no gene assigned.
- S-(2,2-Dichloro-1-hydroxy)ethyl glutathione -> GSH + 2,2-Dichloroacetaldehyde in the cytosol. 2,2-Dichloroacetaldehyde:glutathione R-transferase (EC 2.5.1.18), no gene assigned.
- GSH + (1R,2S)-Naphthalene epoxide -> (1R)-Hydroxy-(2R)-glutathionyl-1,2-dihydronaphthalene in the cytosol. RX:glutathione R-transferase (EC 2.5.1.18), no gene assigned.
- GSH + (1S,2R)-Naphthalene epoxide -> (1R)-Glutathionyl-(2R)-hydroxy-1,2-dihydronaphthalene in the cytosol. RX:glutathione R-transferase (EC 2.5.1.18), no gene assigned.
- GSH + (1S,2R)-Naphthalene epoxide -> (1S)-Hydroxy-(2S)-glutathionyl-1,2-dihydronaphthalene in the cytosol. RX:glutathione R-transferase (EC 2.5.1.18), no gene assigned.
- GSH + 1-Nitronaphthalene-7,8-oxide -> 1-Nitro-7-hydroxy-8-glutathionyl-7,8-dihydronaphthalene in the cytosol. 1-Nitronaphthalene-7,8-oxide:glutathione R-transferase (EC 2.5.1.18), no gene assigned.
- GSH + 1-Nitronaphthalene-7,8-oxide -> 1-Nitro-7-glutathionyl-8-hydroxy-7,8-dihydronaphthalene in the cytosol. 1-Nitronaphthalene-7,8-oxide:glutathione R-transferase (EC 2.5.1.18), no gene assigned.
- GSH + 1-Nitronaphthalene-5,6-oxide -> 1-Nitro-5-hydroxy-6-glutathionyl-5,6-dihydronaphthalene in the cytosol. 1-Nitronaphthalene-5,6-oxide:glutathione R-transferase (EC 2.5.1.18), no gene assigned.
- GSH + 1-Nitronaphthalene-5,6-oxide -> 1-Nitro-5-glutathionyl-6-hydroxy-5,6-dihydronaphthalene in the cytosol. 1-Nitronaphthalene-5,6-oxide:glutathione R-transferase (EC 2.5.1.18), no gene assigned.
- GSH + Bromobenzene-3,4-oxide <-> 3,4-Dihydro-3-hydroxy-4-S-glutathionyl bromobenzene in the cytosol. Bromobenzene-3,4-oxide:glutathione R-transferase (EC 2.5.1.18), no gene assigned.
- GSH + Bromobenzene-2,3-oxide <-> 2,3-Dihydro-2-S-glutathionyl-3-hydroxy bromobenzene in the cytosol. Bromobenzene-2,3-oxide:glutathione R-transferase (EC 2.5.1.18), no gene assigned.
- GSH + Benzo[a]pyrene-4,5-oxide -> 4,5-Dihydro-4-hydroxy-5-S-glutathionyl-benzo[a]pyrene in the cytosol. Benzo[a]pyrene-4,5-oxide:glutathione R-transferase (EC 2.5.1.18), no gene assigned.
- GSH + Benzo[a]pyrene-7,8-diol <-> H2O + 7,8-Dihydro-7-hydroxy-8-S-glutathionyl-benzo[a]pyrene in the cytosol. Benzo[a]pyrene-7,8-diol:glutathione R-transferase (EC 2.5.1.18), no gene assigned.
- GSH + 2,2-Dichlorooxirane <-> H+ + Cl- + 2-(S-Glutathionyl)acetyl chloride in the cytosol. 1,1-Dichloroethylene epoxide:glutathione R-transferase (EC 2.5.1.18), no gene assigned.
- GSH + Chloroacetyl chloride <-> H+ + Cl- + S-(2-Chloroacetyl)glutathione in the cytosol. Chloroacetyl chloride:glutathione R-transferase (EC 2.5.1.18), no gene assigned.
- GSH + TCE <-> H+ + Cl- + DCVG in the cytosol. Trichloroethene:glutathione R-transferase (EC 2.5.1.18), no gene assigned.
- GSH + 2-(S-Glutathionyl)acetyl chloride <-> H+ + Cl- + 2-(S-Glutathionyl)acetyl glutathione in the cytosol. 2-(S-Glutathionyl)acetyl chloride:glutathione R-transferase (EC 2.5.1.18), no gene assigned.
- GSH + 1,2-Dibromoethane <-> H+ + 2 HBr + Glutathione episulfonium ion in the cytosol. 1,2-Dibromoethane:glutathione R-transferase (EC 2.5.1.18), no gene assigned.
- GSH + 2-Bromoacetaldehyde <-> H+ + HBr + S-(Formylmethyl)glutathione in the cytosol. 2-Bromoacetaldehyde:glutathione R-transferase (EC 2.5.1.18), no gene assigned.